Organism: Capsella rubella
Source: PlantRegMap (part 1 of 2)
Method: promoter scan with the factor's binding motif, no further support

Genes with the motif in their promoter (1880):
Carubv10000029m.g, Carubv10000046m.g, Carubv10000048m.g, Carubv10000075m.g, Carubv10000099m.g, Carubv10000110m.g, Carubv10000116m.g, Carubv10000149m.g, Carubv10000176m.g, Carubv10000194m.g, Carubv10000219m.g, Carubv10000234m.g, Carubv10000257m.g, Carubv10000278m.g, Carubv10000289m.g, Carubv10000300m.g, Carubv10000301m.g, Carubv10000320m.g, Carubv10000322m.g, Carubv10000329m.g, Carubv10000338m.g, Carubv10000367m.g, Carubv10000392m.g, Carubv10000408m.g, Carubv10000413m.g,
Carubv10000415m.g, Carubv10000419m.g, Carubv10000423m.g, Carubv10000457m.g, Carubv10000460m.g, Carubv10000466m.g, Carubv10000472m.g, Carubv10000481m.g, Carubv10000490m.g, Carubv10000493m.g, Carubv10000502m.g, Carubv10000513m.g, Carubv10000528m.g, Carubv10000551m.g, Carubv10000556m.g, Carubv10000559m.g, Carubv10000560m.g, Carubv10000565m.g, Carubv10000576m.g, Carubv10000584m.g, Carubv10000597m.g, Carubv10000599m.g, Carubv10000605m.g, Carubv10000606m.g, Carubv10000617m.g,
Carubv10000619m.g, Carubv10000659m.g, Carubv10000663m.g, Carubv10000678m.g, Carubv10000684m.g, Carubv10000704m.g, Carubv10000708m.g, Carubv10000709m.g, Carubv10000717m.g, Carubv10000729m.g, Carubv10000732m.g, Carubv10000785m.g, Carubv10000796m.g, Carubv10000817m.g, Carubv10000828m.g, Carubv10000854m.g, Carubv10000861m.g, Carubv10000868m.g, Carubv10000876m.g, Carubv10000879m.g, Carubv10000885m.g, Carubv10000906m.g, Carubv10000936m.g, Carubv10000977m.g, Carubv10000986m.g,
Carubv10000987m.g, Carubv10000995m.g, Carubv10001006m.g, Carubv10001015m.g, Carubv10001157m.g, Carubv10001170m.g, Carubv10001182m.g, Carubv10001202m.g, Carubv10001216m.g, Carubv10001217m.g, Carubv10001246m.g, Carubv10001250m.g, Carubv10001291m.g, Carubv10001292m.g, Carubv10001353m.g, Carubv10001365m.g, Carubv10001382m.g, Carubv10001393m.g, Carubv10001410m.g, Carubv10001452m.g, Carubv10001485m.g, Carubv10001504m.g, Carubv10001543m.g, Carubv10001563m.g, Carubv10001567m.g,
Carubv10001570m.g, Carubv10001574m.g, Carubv10001601m.g, Carubv10001618m.g, Carubv10001652m.g, Carubv10001667m.g, Carubv10001670m.g, Carubv10001676m.g, Carubv10001687m.g, Carubv10001693m.g, Carubv10001703m.g, Carubv10001707m.g, Carubv10001771m.g, Carubv10001775m.g, Carubv10001837m.g, Carubv10001872m.g, Carubv10001875m.g, Carubv10001889m.g, Carubv10001895m.g, Carubv10001896m.g, Carubv10001920m.g, Carubv10001930m.g, Carubv10001948m.g, Carubv10001954m.g, Carubv10001975m.g,
Carubv10001986m.g, Carubv10001995m.g, Carubv10002004m.g, Carubv10002019m.g, Carubv10002021m.g, Carubv10002026m.g, Carubv10002030m.g, Carubv10002067m.g, Carubv10002081m.g, Carubv10002091m.g, Carubv10002099m.g, Carubv10002121m.g, Carubv10002133m.g, Carubv10002147m.g, Carubv10002184m.g, Carubv10002198m.g, Carubv10002230m.g, Carubv10002253m.g, Carubv10002274m.g, Carubv10002285m.g, Carubv10002301m.g, Carubv10002302m.g, Carubv10002306m.g, Carubv10002316m.g, Carubv10002376m.g,
Carubv10002381m.g, Carubv10002406m.g, Carubv10002411m.g, Carubv10002421m.g, Carubv10002507m.g, Carubv10002539m.g, Carubv10002551m.g, Carubv10002569m.g, Carubv10002632m.g, Carubv10002691m.g, Carubv10002703m.g, Carubv10002711m.g, Carubv10002723m.g, Carubv10002741m.g, Carubv10002742m.g, Carubv10002743m.g, Carubv10002755m.g, Carubv10002786m.g, Carubv10002848m.g, Carubv10002865m.g, Carubv10002889m.g, Carubv10002891m.g, Carubv10002892m.g, Carubv10002903m.g, Carubv10002905m.g,
Carubv10002949m.g, Carubv10002981m.g, Carubv10002990m.g, Carubv10003005m.g, Carubv10003017m.g, Carubv10003028m.g, Carubv10003035m.g, Carubv10003042m.g, Carubv10003063m.g, Carubv10003125m.g, Carubv10003134m.g, Carubv10003149m.g, Carubv10003169m.g, Carubv10003212m.g, Carubv10003221m.g, Carubv10003225m.g, Carubv10003236m.g, Carubv10003268m.g, Carubv10003318m.g, Carubv10003319m.g, Carubv10003320m.g, Carubv10003375m.g, Carubv10003392m.g, Carubv10003396m.g, Carubv10003404m.g,
Carubv10003438m.g, Carubv10003477m.g, Carubv10003545m.g, Carubv10003568m.g, Carubv10003602m.g, Carubv10003607m.g, Carubv10003611m.g, Carubv10003615m.g, Carubv10003646m.g, Carubv10003694m.g, Carubv10003698m.g, Carubv10003716m.g, Carubv10003717m.g, Carubv10003732m.g, Carubv10003740m.g, Carubv10003741m.g, Carubv10003764m.g, Carubv10003765m.g, Carubv10003815m.g, Carubv10003818m.g, Carubv10003824m.g, Carubv10003844m.g, Carubv10003854m.g, Carubv10003869m.g, Carubv10003895m.g,
Carubv10003908m.g, Carubv10003921m.g, Carubv10003958m.g, Carubv10003980m.g, Carubv10003989m.g, Carubv10003990m.g, Carubv10004031m.g, Carubv10004033m.g, Carubv10004054m.g, Carubv10004085m.g, Carubv10004092m.g, Carubv10004094m.g, Carubv10004115m.g, Carubv10004131m.g, Carubv10004134m.g, Carubv10004160m.g, Carubv10004174m.g, Carubv10004177m.g, Carubv10004212m.g, Carubv10004244m.g, Carubv10004245m.g, Carubv10004257m.g, Carubv10004271m.g, Carubv10004273m.g, Carubv10004284m.g,
Carubv10004309m.g, Carubv10004325m.g, Carubv10004330m.g, Carubv10004350m.g, Carubv10004359m.g, Carubv10004360m.g, Carubv10004366m.g, Carubv10004371m.g, Carubv10004374m.g, Carubv10004395m.g, Carubv10004412m.g, Carubv10004421m.g, Carubv10004450m.g, Carubv10004458m.g, Carubv10004470m.g, Carubv10004471m.g, Carubv10004472m.g, Carubv10004503m.g, Carubv10004508m.g, Carubv10004509m.g, Carubv10004510m.g, Carubv10004512m.g, Carubv10004518m.g, Carubv10004539m.g, Carubv10004546m.g,
Carubv10004547m.g, Carubv10004565m.g, Carubv10004572m.g, Carubv10004594m.g, Carubv10004601m.g, Carubv10004605m.g, Carubv10004608m.g, Carubv10004635m.g, Carubv10004636m.g, Carubv10004643m.g, Carubv10004644m.g, Carubv10004674m.g, Carubv10004681m.g, Carubv10004685m.g, Carubv10004765m.g, Carubv10004835m.g, Carubv10004836m.g, Carubv10004886m.g, Carubv10004888m.g, Carubv10004923m.g, Carubv10004928m.g, Carubv10004930m.g, Carubv10004935m.g, Carubv10004946m.g, Carubv10004991m.g,
Carubv10004995m.g, Carubv10005011m.g, Carubv10005013m.g, Carubv10005017m.g, Carubv10005028m.g, Carubv10005060m.g, Carubv10005099m.g, Carubv10005106m.g, Carubv10005117m.g, Carubv10005125m.g, Carubv10005126m.g, Carubv10005151m.g, Carubv10005178m.g, Carubv10005186m.g, Carubv10005195m.g, Carubv10005197m.g, Carubv10005209m.g, Carubv10005230m.g, Carubv10005240m.g, Carubv10005326m.g, Carubv10005329m.g, Carubv10005366m.g, Carubv10005369m.g, Carubv10005401m.g, Carubv10005434m.g,
Carubv10005435m.g, Carubv10005444m.g, Carubv10005464m.g, Carubv10005505m.g, Carubv10005507m.g, Carubv10005520m.g, Carubv10005542m.g, Carubv10005552m.g, Carubv10005567m.g, Carubv10005599m.g, Carubv10005622m.g, Carubv10005630m.g, Carubv10005631m.g, Carubv10005640m.g, Carubv10005663m.g, Carubv10005685m.g, Carubv10005707m.g, Carubv10005715m.g, Carubv10005731m.g, Carubv10005736m.g, Carubv10005750m.g, Carubv10005783m.g, Carubv10005790m.g, Carubv10005805m.g, Carubv10005811m.g,
Carubv10005817m.g, Carubv10005819m.g, Carubv10005837m.g, Carubv10005846m.g, Carubv10005849m.g, Carubv10005855m.g, Carubv10005873m.g, Carubv10005909m.g, Carubv10005910m.g, Carubv10005911m.g, Carubv10005918m.g, Carubv10005935m.g, Carubv10005957m.g, Carubv10005958m.g, Carubv10005963m.g, Carubv10006032m.g, Carubv10006035m.g, Carubv10006065m.g, Carubv10006104m.g, Carubv10006106m.g, Carubv10006135m.g, Carubv10006147m.g, Carubv10006193m.g, Carubv10006196m.g, Carubv10006201m.g,
Carubv10006225m.g, Carubv10006231m.g, Carubv10006242m.g, Carubv10006267m.g, Carubv10006278m.g, Carubv10006290m.g, Carubv10006308m.g, Carubv10006322m.g, Carubv10006325m.g, Carubv10006341m.g, Carubv10006349m.g, Carubv10006370m.g, Carubv10006421m.g, Carubv10006440m.g, Carubv10006473m.g, Carubv10006485m.g, Carubv10006515m.g, Carubv10006517m.g, Carubv10006524m.g, Carubv10006530m.g, Carubv10006542m.g, Carubv10006546m.g, Carubv10006547m.g, Carubv10006551m.g, Carubv10006558m.g,
Carubv10006559m.g, Carubv10006566m.g, Carubv10006575m.g, Carubv10006579m.g, Carubv10006596m.g, Carubv10006609m.g, Carubv10006623m.g, Carubv10006659m.g, Carubv10006674m.g, Carubv10006713m.g, Carubv10006737m.g, Carubv10006759m.g, Carubv10006792m.g, Carubv10006812m.g, Carubv10006826m.g, Carubv10006827m.g, Carubv10006851m.g, Carubv10006893m.g, Carubv10006914m.g, Carubv10006915m.g, Carubv10006921m.g, Carubv10006925m.g, Carubv10006966m.g, Carubv10006987m.g, Carubv10007010m.g,
Carubv10007017m.g, Carubv10007028m.g, Carubv10007041m.g, Carubv10007044m.g, Carubv10007046m.g, Carubv10007063m.g, Carubv10007065m.g, Carubv10007068m.g, Carubv10007075m.g, Carubv10007079m.g, Carubv10007100m.g, Carubv10007101m.g, Carubv10007105m.g, Carubv10007122m.g, Carubv10007126m.g, Carubv10007132m.g, Carubv10007139m.g, Carubv10007152m.g, Carubv10007180m.g, Carubv10007186m.g, Carubv10007208m.g, Carubv10007213m.g, Carubv10007241m.g, Carubv10007279m.g, Carubv10007282m.g,
Carubv10007298m.g, Carubv10007307m.g, Carubv10007318m.g, Carubv10007322m.g, Carubv10007326m.g, Carubv10007329m.g, Carubv10007330m.g, Carubv10007331m.g, Carubv10007348m.g, Carubv10007358m.g, Carubv10007375m.g, Carubv10007404m.g, Carubv10007418m.g, Carubv10007463m.g, Carubv10007498m.g, Carubv10007504m.g, Carubv10007520m.g, Carubv10007521m.g, Carubv10007533m.g, Carubv10007541m.g, Carubv10007565m.g, Carubv10007575m.g, Carubv10007577m.g, Carubv10007597m.g, Carubv10007598m.g,
Carubv10007616m.g, Carubv10007627m.g, Carubv10007639m.g, Carubv10007646m.g, Carubv10007655m.g, Carubv10007668m.g, Carubv10007687m.g, Carubv10007705m.g, Carubv10007719m.g, Carubv10007728m.g, Carubv10007732m.g, Carubv10007750m.g, Carubv10007803m.g, Carubv10007827m.g, Carubv10007874m.g, Carubv10007875m.g, Carubv10007886m.g, Carubv10007891m.g, Carubv10007909m.g, Carubv10007978m.g, Carubv10007989m.g, Carubv10007995m.g, Carubv10008107m.g, Carubv10008125m.g, Carubv10008132m.g,
Carubv10008144m.g, Carubv10008157m.g, Carubv10008176m.g, Carubv10008197m.g, Carubv10008207m.g, Carubv10008224m.g, Carubv10008277m.g, Carubv10008283m.g, Carubv10008307m.g, Carubv10008360m.g, Carubv10008367m.g, Carubv10008432m.g, Carubv10008433m.g, Carubv10008444m.g, Carubv10008455m.g, Carubv10008463m.g, Carubv10008480m.g, Carubv10008493m.g, Carubv10008521m.g, Carubv10008530m.g, Carubv10008541m.g, Carubv10008561m.g, Carubv10008567m.g, Carubv10008579m.g, Carubv10008584m.g,
Carubv10008596m.g, Carubv10008619m.g, Carubv10008622m.g, Carubv10008624m.g, Carubv10008627m.g, Carubv10008628m.g, Carubv10008658m.g, Carubv10008674m.g, Carubv10008684m.g, Carubv10008704m.g, Carubv10008725m.g, Carubv10008726m.g, Carubv10008744m.g, Carubv10008745m.g, Carubv10008762m.g, Carubv10008764m.g, Carubv10008767m.g, Carubv10008789m.g, Carubv10008801m.g, Carubv10008806m.g, Carubv10008810m.g, Carubv10008828m.g, Carubv10008847m.g, Carubv10008861m.g, Carubv10008878m.g,
Carubv10008895m.g, Carubv10008901m.g, Carubv10008908m.g, Carubv10008949m.g, Carubv10008983m.g, Carubv10008992m.g, Carubv10008999m.g, Carubv10009005m.g, Carubv10009026m.g, Carubv10009029m.g, Carubv10009030m.g, Carubv10009033m.g, Carubv10009036m.g, Carubv10009057m.g, Carubv10009066m.g, Carubv10009067m.g, Carubv10009075m.g, Carubv10009087m.g, Carubv10009090m.g, Carubv10009111m.g, Carubv10009116m.g, Carubv10009117m.g, Carubv10009118m.g, Carubv10009125m.g, Carubv10009129m.g,
Carubv10009132m.g, Carubv10009139m.g, Carubv10009176m.g, Carubv10009221m.g, Carubv10009224m.g, Carubv10009230m.g, Carubv10009235m.g, Carubv10009250m.g, Carubv10009257m.g, Carubv10009258m.g, Carubv10009263m.g, Carubv10009288m.g, Carubv10009296m.g, Carubv10009316m.g, Carubv10009322m.g, Carubv10009324m.g, Carubv10009331m.g, Carubv10009334m.g, Carubv10009382m.g, Carubv10009398m.g, Carubv10009399m.g, Carubv10009401m.g, Carubv10009423m.g, Carubv10009462m.g, Carubv10009481m.g,
Carubv10009487m.g, Carubv10009509m.g, Carubv10009512m.g, Carubv10009534m.g, Carubv10009536m.g, Carubv10009542m.g, Carubv10009555m.g, Carubv10009571m.g, Carubv10009575m.g, Carubv10009579m.g, Carubv10009581m.g, Carubv10009645m.g, Carubv10009647m.g, Carubv10009658m.g, Carubv10009659m.g, Carubv10009669m.g, Carubv10009672m.g, Carubv10009681m.g, Carubv10009691m.g, Carubv10009695m.g, Carubv10009718m.g, Carubv10009776m.g, Carubv10009782m.g, Carubv10009793m.g, Carubv10009806m.g,
Carubv10009807m.g, Carubv10009811m.g, Carubv10009820m.g, Carubv10009831m.g, Carubv10009856m.g, Carubv10009882m.g, Carubv10009908m.g, Carubv10009938m.g, Carubv10009939m.g, Carubv10009940m.g, Carubv10009942m.g, Carubv10009944m.g, Carubv10009947m.g, Carubv10009949m.g, Carubv10010001m.g, Carubv10010025m.g, Carubv10010030m.g, Carubv10010041m.g, Carubv10010050m.g, Carubv10010078m.g, Carubv10010090m.g, Carubv10010094m.g, Carubv10010112m.g, Carubv10010116m.g, Carubv10010122m.g,
Carubv10010140m.g, Carubv10010150m.g, Carubv10010151m.g, Carubv10010162m.g, Carubv10010164m.g, Carubv10010179m.g, Carubv10010193m.g, Carubv10010206m.g, Carubv10010285m.g, Carubv10010322m.g, Carubv10010340m.g, Carubv10010373m.g, Carubv10010393m.g, Carubv10010412m.g, Carubv10010432m.g, Carubv10010475m.g, Carubv10010478m.g, Carubv10010490m.g, Carubv10010497m.g, Carubv10010516m.g, Carubv10010543m.g, Carubv10010569m.g, Carubv10010574m.g, Carubv10010578m.g, Carubv10010605m.g,
Carubv10010619m.g, Carubv10010640m.g, Carubv10010648m.g, Carubv10010650m.g, Carubv10010674m.g, Carubv10010675m.g, Carubv10010676m.g, Carubv10010695m.g, Carubv10010715m.g, Carubv10010729m.g, Carubv10010740m.g, Carubv10010748m.g, Carubv10010769m.g, Carubv10010773m.g, Carubv10010777m.g, Carubv10010801m.g, Carubv10010808m.g, Carubv10010816m.g, Carubv10010828m.g, Carubv10010932m.g, Carubv10010980m.g, Carubv10010996m.g, Carubv10011004m.g, Carubv10011011m.g, Carubv10011025m.g,
Carubv10011029m.g, Carubv10011049m.g, Carubv10011050m.g, Carubv10011057m.g, Carubv10011065m.g, Carubv10011100m.g, Carubv10011144m.g, Carubv10011207m.g, Carubv10011221m.g, Carubv10011237m.g, Carubv10011261m.g, Carubv10011317m.g, Carubv10011323m.g, Carubv10011354m.g, Carubv10011355m.g, Carubv10011396m.g, Carubv10011413m.g, Carubv10011434m.g, Carubv10011438m.g, Carubv10011452m.g, Carubv10011540m.g, Carubv10011543m.g, Carubv10011547m.g, Carubv10011569m.g, Carubv10011576m.g,
Carubv10011606m.g, Carubv10011615m.g, Carubv10011619m.g, Carubv10011625m.g, Carubv10011656m.g, Carubv10011666m.g, Carubv10011670m.g, Carubv10011676m.g, Carubv10011693m.g, Carubv10011704m.g, Carubv10011723m.g, Carubv10011730m.g, Carubv10011731m.g, Carubv10011748m.g, Carubv10011770m.g, Carubv10011780m.g, Carubv10011781m.g, Carubv10011824m.g, Carubv10011828m.g, Carubv10011842m.g, Carubv10011894m.g, Carubv10011924m.g, Carubv10011925m.g, Carubv10011969m.g, Carubv10011975m.g,
Carubv10012034m.g, Carubv10012049m.g, Carubv10012051m.g, Carubv10012064m.g, Carubv10012073m.g, Carubv10012078m.g, Carubv10012080m.g, Carubv10012088m.g, Carubv10012098m.g, Carubv10012133m.g, Carubv10012140m.g, Carubv10012148m.g, Carubv10012152m.g, Carubv10012153m.g, Carubv10012154m.g, Carubv10012193m.g, Carubv10012197m.g, Carubv10012201m.g, Carubv10012206m.g, Carubv10012235m.g, Carubv10012246m.g, Carubv10012274m.g, Carubv10012280m.g, Carubv10012283m.g, Carubv10012303m.g,
Carubv10012328m.g, Carubv10012337m.g, Carubv10012348m.g, Carubv10012365m.g, Carubv10012387m.g, Carubv10012391m.g, Carubv10012397m.g, Carubv10012401m.g, Carubv10012417m.g, Carubv10012425m.g, Carubv10012448m.g, Carubv10012453m.g, Carubv10012458m.g, Carubv10012498m.g, Carubv10012552m.g, Carubv10012563m.g, Carubv10012571m.g, Carubv10012573m.g, Carubv10012574m.g, Carubv10012580m.g, Carubv10012584m.g, Carubv10012585m.g, Carubv10012595m.g, Carubv10012596m.g, Carubv10012632m.g,
Carubv10012640m.g, Carubv10012641m.g, Carubv10012646m.g, Carubv10012664m.g, Carubv10012673m.g, Carubv10012680m.g, Carubv10012709m.g, Carubv10012711m.g, Carubv10012714m.g, Carubv10012720m.g, Carubv10012722m.g, Carubv10012725m.g, Carubv10012731m.g, Carubv10012770m.g, Carubv10012804m.g, Carubv10012810m.g, Carubv10012823m.g, Carubv10012842m.g, Carubv10012902m.g, Carubv10012907m.g, Carubv10012924m.g, Carubv10012978m.g, Carubv10012994m.g, Carubv10013022m.g, Carubv10013035m.g,
Carubv10013040m.g, Carubv10013043m.g, Carubv10013046m.g, Carubv10013066m.g, Carubv10013067m.g, Carubv10013078m.g, Carubv10013087m.g, Carubv10013091m.g, Carubv10013101m.g, Carubv10013123m.g, Carubv10013172m.g, Carubv10013185m.g, Carubv10013197m.g, Carubv10013201m.g, Carubv10013218m.g, Carubv10013239m.g, Carubv10013251m.g, Carubv10013261m.g, Carubv10013271m.g, Carubv10013272m.g, Carubv10013315m.g, Carubv10013323m.g, Carubv10013326m.g, Carubv10013329m.g, Carubv10013342m.g,
Carubv10013345m.g, Carubv10013369m.g, Carubv10013374m.g, Carubv10013394m.g, Carubv10013402m.g, Carubv10013406m.g, Carubv10013411m.g, Carubv10013416m.g, Carubv10013425m.g, Carubv10013431m.g, Carubv10013435m.g, Carubv10013438m.g, Carubv10013451m.g, Carubv10013457m.g, Carubv10013473m.g, Carubv10013484m.g, Carubv10013506m.g, Carubv10013531m.g, Carubv10013554m.g, Carubv10013572m.g, Carubv10013606m.g, Carubv10013607m.g, Carubv10013608m.g, Carubv10013621m.g, Carubv10013635m.g,
Carubv10013641m.g, Carubv10013650m.g, Carubv10013664m.g, Carubv10013670m.g, Carubv10013679m.g, Carubv10013680m.g, Carubv10013691m.g, Carubv10013722m.g, Carubv10013724m.g, Carubv10013727m.g, Carubv10013729m.g, Carubv10013743m.g, Carubv10013748m.g, Carubv10013762m.g, Carubv10013778m.g, Carubv10013786m.g, Carubv10013807m.g, Carubv10013814m.g, Carubv10013816m.g, Carubv10013851m.g, Carubv10013873m.g, Carubv10013888m.g, Carubv10013889m.g, Carubv10013891m.g, Carubv10013893m.g,
Carubv10013939m.g, Carubv10013944m.g, Carubv10013956m.g, Carubv10013975m.g, Carubv10013976m.g, Carubv10013984m.g, Carubv10013987m.g, Carubv10013996m.g, Carubv10013998m.g, Carubv10014017m.g, Carubv10014020m.g, Carubv10014024m.g, Carubv10014025m.g, Carubv10014026m.g, Carubv10014033m.g, Carubv10014035m.g, Carubv10014063m.g, Carubv10014073m.g, Carubv10014082m.g, Carubv10014090m.g, Carubv10014111m.g, Carubv10014131m.g, Carubv10014167m.g, Carubv10014169m.g, Carubv10014203m.g,
Carubv10014206m.g, Carubv10014215m.g, Carubv10014230m.g, Carubv10014239m.g, Carubv10014242m.g, Carubv10014245m.g, Carubv10014247m.g, Carubv10014252m.g, Carubv10014299m.g, Carubv10014322m.g, Carubv10014331m.g, Carubv10014338m.g, Carubv10014351m.g, Carubv10014387m.g, Carubv10014401m.g, Carubv10014410m.g, Carubv10014416m.g, Carubv10014425m.g, Carubv10014428m.g, Carubv10014454m.g, Carubv10014455m.g, Carubv10014482m.g, Carubv10014515m.g, Carubv10014564m.g, Carubv10014569m.g

Regulon: Carubv10013401m.g targets
